DNA replication - Streptomyces chartreusis
KEGG pathway scha03030
Organism: Streptomyces chartreusis (Prokaryotes > Bacteria > Actinomycetota > Streptomyces)
Derived from the reference map by orthology, which does not show that the pathway is active here.
Class: Genetic Information Processing > Replication and repair

## Genes
- CP983_33635: DEDDh family exonuclease [K02342; EC 2.7.7.7]
- CP983_35520: 3'-5' exonuclease [K02342; EC 2.7.7.7]
- CP983_09705: 3'-5' exonuclease [K02342; EC 2.7.7.7]
- CP983_31995: DNA polymerase III subunit alpha [K02337; EC 2.7.7.7]
- CP983_22375: DNA polymerase III subunit gamma and tau [K02343; EC 2.7.7.7]
- CP983_19240: DNA polymerase III subunit delta' [K02341; EC 2.7.7.7]
- holA (CP983_28890): DNA polymerase III subunit delta [K02340; EC 2.7.7.7]
- CP983_06050: hypothetical protein [K02338; EC 2.7.7.7]
- CP983_21505: DNA polymerase III subunit beta [K02338; EC 2.7.7.7]
- dnaB (CP983_21675): replicative DNA helicase [K02314; EC 5.6.2.3]
- CP983_24885: DUF3987 domain-containing protein [K02314; EC 5.6.2.3]
- CP983_29565: DNA primase [K02316; EC 2.7.7.101]
- ssb (CP983_21655): single-stranded DNA-binding protein [K03111]
- CP983_28075: single-stranded DNA-binding protein [K03111]
- CP983_40875: ribonuclease HI [K03469; EC 3.1.26.4]
- CP983_30635: bifunctional RNase H/acid phosphatase [K22316; EC 3.1.26.4, 3.1.3.73]
- CP983_11485: ribonuclease HII [K03470; EC 3.1.26.4]
- polA (CP983_32390): DNA polymerase I [K02335; EC 2.7.7.7]
- ligA (CP983_10145): NAD-dependent DNA ligase LigA [K01972; EC 6.5.1.2]
- ligA (CP983_13215): NAD-dependent DNA ligase LigA [K01972; EC 6.5.1.2]
